Pathway: Ribosome biogenesis in eukaryotes - Vibrio tarriae
KEGG pathway vti03008
Organism: Vibrio tarriae (Prokaryotes > Bacteria > other Gammaproteobacteria > Vibrio)
The steps and any description are KEGG's general ones. This genome's genes are matched to them by orthology.
Only part of this genome's gene assignments is listed here.
Class: Genetic Information Processing > Translation

Ribosomes are the cellular factories responsible for making proteins. In eukaryotes, ribosome biogenesis involves the production and correct assembly of four rRNAs and about 80 ribosomal proteins. It requires hundreds of factors not present in the mature particle. In the absence of these proteins, ribosome biogenesis is stalled and cell growth is terminated even under optimal growth conditions. The primary pre-rRNA transcript is assembled into the 90S pre-ribosome, which contains both 40S and 60S assembly factors. Within this complex, the pre-rRNA is cleaved. pre-60S ribosomes are subjected to several sequential processing steps in the nucleoplasm involving numerous assembly intermediates before it is exported to the cytoplasm and matured into the 60S ribosomal subunit. The pre-40S ribosome is matured to the small ribosomal subunit in the cytoplasm by cleavage.

Genes:
CEQ48_06735: ribonuclease III [K03685; EC 3.1.26.3]
